Organism: Mesobacillus zeae. Proteins placed by automatic annotation (unreviewed entries).

Member: glucosamine-1-phosphate N-acetyltransferase (EC 2.3.1.157); UDP-N-acetylglucosamine diphosphorylase (EC 2.7.7.23). Genes: glmU (D1970_01420, A0A398BEA9)
  alpha-D-glucosamine 1-phosphate + acetyl-CoA = N-acetyl-alpha-D-glucosamine 1-phosphate + CoA + H(+) [RHEA:13725]
  N-acetyl-alpha-D-glucosamine 1-phosphate + UTP + H(+) = UDP-N-acetyl-alpha-D-glucosamine + diphosphate [RHEA:13509]

Pathway: LPS lipid A biosynthesis (bacterial outer membrane biogenesis) in Mesobacillus zeae.
